Glycerol degradation via glycerol kinase pathway in Fusarium proliferatum ET1

Class: Polyol metabolism. Proteins placed by automatic annotation (unreviewed entries).

Other members. Genes: FPRO_09432 (A0A1L7VNS5), FPRO_14471 (A0A1L7VWA4)
